L-kynurenine degradation in Penicillium brasilianum

Class: Amino-acid degradation. Proteins placed by automatic annotation (unreviewed entries).

Sub-pathway: L-alanine and anthranilate from L-kynurenine
Step 1 of 1: kynureninase (EC 3.7.1.3). Genes: BNA5 (PMG11_00903, A0A0F7TCX3), BNA5 (PMG11_07863, A0A0F7TVW5)
  L-kynurenine + H2O = anthranilate + L-alanine + H(+) [RHEA:16813]
  3-hydroxy-L-kynurenine + H2O = 3-hydroxyanthranilate + L-alanine + H(+) [RHEA:25143]
